One subsystem of 699240.12 (emmamglass/Bacterial_Pathogens_GENRE_Database), a genome-scale metabolic model of Candidatus Lachnocurva vaginae: 12 reactions and 10 genes.
The model file names no subsystems; reactions are grouped by the subsystem or pathway that their identifiers have in BiGG, VMH, KEGG or MetaCyc, so a group may be only a fragment of its pathway.
Identifiers like apr:Apre_1006 are KEGG genes, often of other species, which seem to stand in for this genome's matching genes.

- L-Arginine + H+ <-> CO2 + Agmatine in the cytosol. ARGDC (EC 4.1.1.19), encoded by apr:Apre_1006.
- H2O + Agmatine -> Urea + Putrescine in the cytosol. Agmatinase (EC 3.5.3.11), encoded by chy:CHY_0471.
- Acetyl-CoA + Putrescine -> N-Acetylputrescine + CoA + H+ in the cytosol. Acetyl-Coa:Putrescine N-Acetyltransferase (EC 2.3.1.57), encoded by lul:LPB138_00030.
- Creatinine + H2O <-> Creatine in the cytosol. Creatinine amidohydrolase (EC 3.5.2.10), encoded by crs:FQB35_12790.
- Allophanate + H2O + 3 H+ -> 2 CO2 + 2 NH3 in the cytosol. Urea-1-carboxylate amidohydrolase (EC 3.5.1.54), encoded by ndp:E2C04_14660.
- Ornithine + Carbamoylphosphate -> Phosphate + H+ + Citrulline in the cytosol. Carbamoyl-phosphate:L-ornithine carbamoyltransferase (EC 2.1.3.3), encoded by prot:BTA34_00575.
- N4-Acetylaminobutanal + H2O + NAD <-> 4-Acetamidobutanoate + NADH + 2 H+ in the cytosol. N4-Acetylaminobutanal:NAD+ oxidoreductase (EC 1.2.1.3), encoded by cbac:JI75_06690.
- 4-Aminobutanal + H2O + NADP <-> NADPH + 2 H+ + GABA in the cytosol. 4-Aminobutyraldehyde:NAD+ oxidoreductase (EC 1.2.1.3), encoded by cbac:JI75_06690.
- H2O + NAD + 4-Aminobutanal <-> NADH + 2 H+ + GABA in the cytosol. 1-pyrroline dehydrogenase (EC 1.2.1.-, 1.2.1.19, 1.2.1.3), encoded by cbac:JI75_06690.
- 4-Guanidinobutanamide + H2O -> 4-Guanidinobutanoate + NH3 in the cytosol. 4-Guanidinobutanamide amidohydrolase (EC 3.5.1.4), encoded by lagg:B0E33_10030.
- H2O + L-Arginine -> NH3 + Citrulline in the cytosol. ARGININE-DEIMINASE-RXN (EC 3.5.3.6), encoded by apr:Apre_0258.
- L-Proline -> H2O in the cytosol. rxn05776 (EC 3.4.11.5), encoded by lpw:LpgJCM5343_00510.

Subsystem: Arginine and proline metabolism